EMBL GEMs Mastigocladus laminosus UU774: Vitamins and Cofactor Biosynthesis
Organism: Mastigocladus laminosus UU774
6 reactions and 6 genes.
The model file names no subsystems; reactions are grouped by the subsystem or pathway that their identifiers have in BiGG, VMH, KEGG or MetaCyc, so a group may be only a fragment of its pathway.

- 2 S-Adenosyl-L-methionine + Coproporphyrinogen III + 2 NADPH + 2 Ferredoxin (oxidized form 4:2) → 2 CO2 + 2 5'-Deoxyadenosine + 2 H+ + 2 L-Methionine + 2 NADP+ + Protoporphyrinogen IX + 2 Ferredoxin (reduced form 4:2) in the cytosol. Oxygen Independent coproporphyrinogen-III oxidase, encoded by WP_044448638.1.
- 4-Amino-5-hydroxymethyl-2-methylpyrimidine + CTP → 4-Amino-2-methyl-5-phosphomethylpyrimidine + CDP + H+ in the cytosol. Hydroxymethylpyrimidine kinase (CTP), encoded by WP_044451398.1.
- 4-Amino-5-hydroxymethyl-2-methylpyrimidine + UTP → 4-Amino-2-methyl-5-phosphomethylpyrimidine + H+ + UDP in the cytosol. Hydroxymethylpyrimidine kinase (UTP), encoded by WP_044451398.1.
- 4-Amino-5-hydroxymethyl-2-methylpyrimidine + GTP → 4-Amino-2-methyl-5-phosphomethylpyrimidine + GDP + H+ in the cytosol. Hydroxymethylpyrimidine kinase (GTP), encoded by WP_044451398.1.
- FADH2 + H+ + 5,10-Methylenetetrahydrofolate → 5-Methyltetrahydrofolate + FAD in the cytosol. 5,10-methylenetetrahydrofolate reductase (FADH2) (EC 1.7.99.5), encoded by WP_044448183.1.
- D-4'-Phosphopantothenate + CTP + L-Cysteine → N-((R)-4-Phosphopantothenoyl)-L-cysteine + CDP + H+ + Phosphate in the cytosol. Phosphopantothenate-cysteine ligase (EC 6.3.2.5), encoded by WP_044448664.1 or WP_044450147.1 or WP_052508307.1.

Genes: WP_044448638.1, WP_044451398.1, WP_044448183.1, WP_044448664.1, WP_044450147.1, WP_052508307.1